Pentose phosphate pathway in Candidatus Blochmanniella pennsylvanica str. BPEN
Subsystem of KBase model GCF_000011745.1, a genome-scale metabolic model of Candidatus Blochmanniella pennsylvanica str. BPEN. It holds 8 reactions and 8 genes.
The model file names no subsystems; reactions are grouped by the subsystem or pathway that their identifiers have in BiGG, VMH, KEGG or MetaCyc, so a group may be only a fragment of its pathway.

1. sedoheptulose-7-phosphate:D-glyceraldehyde-3-phosphate glyceronetransferase, EC 2.2.1.2
   Glyceraldehyde3-phosphate + Sedoheptulose7-phosphate <=> D-fructose-6-phosphate + D-Erythrose4-phosphate  (cytosol)
   Genes: BPEN_RS02630

2. Sedoheptulose-7-phosphate:D-glyceraldehyde-3-phosphate glycolaldehyde transferase, EC 2.2.1.1
   Glyceraldehyde3-phosphate + Sedoheptulose7-phosphate <=> ribose-5-phosphate + D-Xylulose5-phosphate  (cytosol)
   Genes: BPEN_RS02635

3. D-ribose-5-phosphate aldose-ketose-isomerase, EC 5.3.1.6
   ribose-5-phosphate <=> D-Ribulose5-phosphate  (cytosol)
   Genes: BPEN_RS01290

4. D-Ribulose-5-phosphate 3-epimerase, EC 5.1.3.1
   D-Ribulose5-phosphate <=> D-Xylulose5-phosphate  (cytosol)
   Genes: BPEN_RS02910

5. ATP:D-ribose-5-phosphate diphosphotransferase, EC 2.7.6.1
   ATP + ribose-5-phosphate <=> AMP + H+ + PRPP  (cytosol)
   Genes: BPEN_RS01750

6. beta-D-Glucose-6-phosphate:NADP+ 1-oxoreductase, EC 1.1.1.49
   NADP + beta-D-Glucose 6-phosphate <=> NADPH + H+ + 6-phospho-D-glucono-1-5-lactone  (cytosol)
   Genes: BPEN_RS02285

7. 6-Phospho-D-glucono-1,5-lactone lactonohydrolase, EC 3.1.1.31
   H2O + 6-phospho-D-glucono-1-5-lactone => H+ + 6-Phospho-D-gluconate  (cytosol)
   Genes: BPEN_RS01725

8. 6-Phospho-D-gluconate:NADP+ 2-oxidoreductase (decarboxylating), EC 1.1.1.351, 1.1.1.44
   NADP + 6-Phospho-D-gluconate => NADPH + CO2 + D-Ribulose5-phosphate  (cytosol)
   Genes: BPEN_RS02395

Genes: BPEN_RS01290, BPEN_RS02910, BPEN_RS01725, BPEN_RS02630, BPEN_RS01750, BPEN_RS02395, BPEN_RS02635, BPEN_RS02285